Glycolysis in Melittangium boletus DSM 14713

Class: Carbohydrate degradation. Proteins placed by automatic annotation (unreviewed entries).

Sub-pathway: D-glyceraldehyde 3-phosphate and glycerone phosphate from D-glucose
Step 2 of 4: glucose-6-phosphate isomerase (EC 5.3.1.9). Genes: pgi (MEBOL_003945, A0A250IF64)
  alpha-D-glucose 6-phosphate = beta-D-fructose 6-phosphate [RHEA:11816]
Step 3 of 4: diphosphate--fructose-6-phosphate 1-phosphotransferase (EC 2.7.1.90). Genes: pfp (MEBOL_004692, A0A250IJ29)
  beta-D-fructose 6-phosphate + diphosphate = beta-D-fructose 1,6-bisphosphate + phosphate + H(+) [RHEA:13613]
Step 3 of 4: 6-phosphofructokinase (EC 2.7.1.11). Genes: pfkA (MEBOL_002031, A0A250IBN5)
  beta-D-fructose 6-phosphate + ATP = beta-D-fructose 1,6-bisphosphate + ADP + H(+) [RHEA:16109]

Sub-pathway: D-glyceraldehyde 3-phosphate from glycerone phosphate
Step 1 of 1: triose-phosphate isomerase (EC 5.3.1.1). Genes: tpiA (MEBOL_000340, A0A286NV22)
  D-glyceraldehyde 3-phosphate = dihydroxyacetone phosphate [RHEA:18585]

Sub-pathway: pyruvate from D-glyceraldehyde 3-phosphate
Step 2 of 5: phosphoglycerate kinase (EC 2.7.2.3). Genes: pgk (MEBOL_000341, A0A286NV23)
  (2R)-3-phosphoglycerate + ATP = (2R)-3-phospho-glyceroyl phosphate + ADP [RHEA:14801]
Step 3 of 5: phosphoglycerate mutase (2,3-diphosphoglycerate-dependent) (EC 5.4.2.11); phosphoglycerate mutase (2,3-diphosphoglycerate-independent) (EC 5.4.2.12). Genes: gpmA (MEBOL_002651, A0A250IDH0)
  (2R)-2-phosphoglycerate = (2R)-3-phosphoglycerate [RHEA:15901]
Step 4 of 5: phosphopyruvate hydratase (EC 4.2.1.11). Genes: eno (MEBOL_007902, A0A250IT38)
  (2R)-2-phosphoglycerate = phosphoenolpyruvate + H2O [RHEA:10164]
Step 5 of 5: pyruvate kinase (EC 2.7.1.40). Genes: MEBOL_001936 (A0A250IBA2), MEBOL_006847 (A0A250INM9)
  pyruvate + ATP = phosphoenolpyruvate + ADP + H(+) [RHEA:18157]
